# Inositol phosphate metabolism - Leucoraja erinaceus (little skate)
KEGG pathway leri00562
Organism: Leucoraja erinaceus (little skate) (Eukaryotes > Animals > other Vertebrates > Cartilaginous fishes)
Projected from a reference pathway through KEGG orthologs, so not all of it need apply to this organism.
Class: Metabolism > Carbohydrate metabolism

[Inositol phosphate metabolism, PI=> PIP2 => Ins(1,4,5)P3 => Ins(1,3,4,5)P4 (module M00130, complete in this genome)]
1. 1-Phosphatidyl-D-myo-inositol => 1-Phosphatidyl-1D-myo-inositol 4-phosphate. ATP + 1-Phosphatidyl-D-myo-inositol <=> ADP + 1-Phosphatidyl-1D-myo-inositol 4-phosphate (R03361, EC 2.7.1.67). Catalysed by phosphatidylinositol 4-kinase A: pi4kab (129709215); phosphatidylinositol 4-kinase type 2: pi4k2b (129698823), pi4k2a (129704149); phosphatidylinositol 4-kinase B: pi4kb (129715594).
2. 1-Phosphatidyl-1D-myo-inositol 4-phosphate => 1-Phosphatidyl-D-myo-inositol 4,5-bisphosphate. ATP + 1-Phosphatidyl-1D-myo-inositol 4-phosphate <=> ADP + 1-Phosphatidyl-D-myo-inositol 4,5-bisphosphate (R03469, EC 2.7.1.68). Catalysed by 1-phosphatidylinositol-4-phosphate 5-kinase: 129695518, 129710964, 129694519; phosphatidylinositol-4-phosphate 5-kinase-like protein 1: pip5kl1 (129712036).
3. 1-Phosphatidyl-D-myo-inositol 4,5-bisphosphate => D-myo-Inositol 1,4,5-trisphosphate. 1-Phosphatidyl-D-myo-inositol 4,5-bisphosphate + H2O <=> D-myo-Inositol 1,4,5-trisphosphate + 1,2-Diacyl-sn-glycerol (R03435, EC 3.1.4.11). Catalysed by phosphatidylinositol phospholipase C, gamma-1: 129696002, plcg1 (129707265); phosphatidylinositol phospholipase C, delta: plcd1a (129705453), 129710237, 129710252, 129715559; phosphatidylinositol phospholipase C, beta: plcb4a (129699284), 129699288, 129700502, 129715851; phosphatidylinositol phospholipase C, gamma-2: plcg2 (129705387); phosphatidylinositol phospholipase C, epsilon: plce1 (129703897); phosphatidylinositol phospholipase C, zeta: 129707688; phosphatidylinositol phospholipase C, eta: plch1 (129703654), plch2a (129711607).
4. D-myo-Inositol 1,4,5-trisphosphate => 1D-myo-Inositol 1,3,4,5-tetrakisphosphate. ATP + D-myo-Inositol 1,4,5-trisphosphate <=> ADP + 1D-myo-Inositol 1,3,4,5-tetrakisphosphate (R03433, EC 2.7.1.127). Catalysed by 1D-myo-inositol-triphosphate 3-kinase: 129697517, itpka (129700412), itpkca (129714231).

[Inositol phosphate metabolism, Ins(1,3,4,5)P4 => Ins(1,3,4)P3 => myo-inositol (module M00131, complete in this genome)]
1. 1D-myo-Inositol 1,3,4,5-tetrakisphosphate => 1D-myo-Inositol 1,3,4-trisphosphate. 1D-myo-Inositol 1,3,4,5-tetrakisphosphate + H2O <=> 1D-myo-Inositol 1,3,4-trisphosphate + Orthophosphate (R03430, EC 3.1.3.56). Catalysed by inositol polyphosphate 5-phosphatase INPP5A: 129713399, inpp5a (129703927); inositol polyphosphate 5-phosphatase INPP5J/K: inpp5jb (129709143), 129710617.
2. 1D-myo-Inositol 1,3,4-trisphosphate => D-myo-Inositol 3,4-bisphosphate. 1D-myo-Inositol 1,3,4-trisphosphate + H2O <=> D-myo-Inositol 3,4-bisphosphate + Orthophosphate (R03427, EC 3.1.3.57). Catalysed by inositol polyphosphate 1-phosphatase: 129698639, inpp1 (129714750).
3. D-myo-Inositol 3,4-bisphosphate => 1D-myo-Inositol 3-phosphate. D-myo-Inositol 3,4-bisphosphate + H2O <=> 1D-myo-Inositol 3-phosphate + Orthophosphate (R04372, EC 3.1.3.66). Catalysed by inositol polyphosphate-4-phosphatase: 129697859, inpp4b (129704565).
4. 1D-myo-Inositol 3-phosphate => myo-Inositol. 1D-myo-Inositol 3-phosphate + H2O <=> myo-Inositol + Orthophosphate (R01187, EC 3.1.3.25). Catalysed by myo-inositol-1(or 4)-monophosphatase: impa1 (129696374), impa2 (129696465).

[Inositol phosphate metabolism, Ins(1,3,4)P3 => phytate (module M00132, complete in this genome)]
1. 1D-myo-Inositol 1,3,4-trisphosphate => 1D-myo-Inositol 1,3,4,6-tetrakisphosphate. ATP + 1D-myo-Inositol 1,3,4-trisphosphate <=> ADP + 1D-myo-Inositol 1,3,4,6-tetrakisphosphate (R03429, EC 2.7.1.159). Catalysed by inositol-1,3,4-trisphosphate 5/6-kinase / inositol-tetrakisphosphate 1-kinase: itpk1a (129699961), 129714116, 129714118.
2. 1D-myo-Inositol 1,3,4,6-tetrakisphosphate => 1D-myo-Inositol 1,3,4,5,6-pentakisphosphate. ATP + 1D-myo-Inositol 1,3,4,6-tetrakisphosphate <=> ADP + 1D-myo-Inositol 1,3,4,5,6-pentakisphosphate (R03478, EC 2.7.1.140). Catalysed by inositol-polyphosphate multikinase: ipmkb (129704244).
3. 1D-myo-Inositol 1,3,4,5,6-pentakisphosphate => Phytic acid. Phytic acid + ADP <=> 1D-myo-Inositol 1,3,4,5,6-pentakisphosphate + ATP (R05202, EC 2.7.1.158). Catalysed by inositol-pentakisphosphate 2-kinase: ippk (129704874).

[Further reactions]
1-Phosphatidyl-D-myo-inositol => Inositol 1-phosphate. 1-Phosphatidyl-D-myo-inositol + H2O <=> Inositol 1-phosphate + 1,2-Diacyl-sn-glycerol (R03332, EC 3.1.4.11). Catalysed by phosphatidylinositol phospholipase C, gamma-1: 129696002, plcg1; phosphatidylinositol phospholipase C, delta: plcd1a, 129710237, 129710252, 129715559; phosphatidylinositol phospholipase C, beta: plcb4a, 129699288, 129700502, 129715851; phosphatidylinositol phospholipase C, gamma-2: plcg2; phosphatidylinositol phospholipase C, epsilon: plce1; phosphatidylinositol phospholipase C, zeta: 129707688; phosphatidylinositol phospholipase C, eta: plch1, plch2a.
Inositol 1-phosphate => myo-Inositol. Inositol 1-phosphate + H2O <=> myo-Inositol + Orthophosphate (R01185, EC 3.1.3.25). Catalysed by myo-inositol-1(or 4)-monophosphatase: impa1, impa2.
3-Oxopropanoate => Acetyl-CoA. 3-Oxopropanoate + CoA + NAD+ <=> Acetyl-CoA + CO2 + NADH + H+ (R00705, EC 1.2.1.18, 1.2.1.27). Catalysed by malonate-semialdehyde dehydrogenase (acetylating) / methylmalonate-semialdehyde dehydrogenase: aldh6a1 (129700013).
3-Oxopropanoate => Acetyl-CoA. 3-Oxopropanoate + CoA + NADP+ <=> Acetyl-CoA + CO2 + NADPH + H+ (R00706, EC 1.2.1.18). Catalysed by malonate-semialdehyde dehydrogenase (acetylating) / methylmalonate-semialdehyde dehydrogenase: aldh6a1.
myo-Inositol => D-Glucuronate. myo-Inositol + Oxygen <=> D-Glucuronate + H2O (R01184, EC 1.13.99.1). Catalysed by inositol oxygenase: miox (129707833).
myo-Inositol => 1-Phosphatidyl-D-myo-inositol. CDP-diacylglycerol + myo-Inositol <=> CMP + 1-Phosphatidyl-D-myo-inositol (R01802, EC 2.7.8.11). Catalysed by CDP-diacylglycerol--inositol 3-phosphatidyltransferase: cdipt (129704806).
1-Phosphatidyl-D-myo-inositol => 1-Phosphatidyl-1D-myo-inositol 3-phosphate. ATP + 1-Phosphatidyl-D-myo-inositol <=> ADP + 1-Phosphatidyl-1D-myo-inositol 3-phosphate (R03362, EC 2.7.1.137, 2.7.1.154). Catalysed by phosphatidylinositol 3-kinase: pik3c3 (129695860); phosphatidylinositol-4-phosphate 3-kinase: pik3c2b (129708865), pik3c2a (129705938), 129707687.
1-Phosphatidyl-1D-myo-inositol 3-phosphate => 1-Phosphatidyl-D-myo-inositol. 1-Phosphatidyl-1D-myo-inositol 3-phosphate + H2O <=> 1-Phosphatidyl-D-myo-inositol + Orthophosphate (R03363, EC 3.1.3.64, 3.1.3.67). Catalysed by myotubularin: mtm1 (129702307); phosphatidylinositol-3,4,5-trisphosphate 3-phosphatase and dual-specificity protein phosphatase PTEN: ptenb (129704256).
Phosphatidylinositol-3,4,5-trisphosphate => 1-Phosphatidyl-D-myo-inositol 4,5-bisphosphate. Phosphatidylinositol-3,4,5-trisphosphate + H2O <=> 1-Phosphatidyl-D-myo-inositol 4,5-bisphosphate + Orthophosphate (R04513, EC 3.1.3.67). Catalysed by phosphatidylinositol-3,4,5-trisphosphate 3-phosphatase and dual-specificity protein phosphatase PTEN: ptenb.
1-Phosphatidyl-D-myo-inositol 4,5-bisphosphate => 1-Phosphatidyl-1D-myo-inositol 4-phosphate. 1-Phosphatidyl-D-myo-inositol 4,5-bisphosphate + H2O <=> 1-Phosphatidyl-1D-myo-inositol 4-phosphate + Orthophosphate (R04404, EC 3.1.3.36). Catalysed by inositol polyphosphate 5-phosphatase INPP5B/F: ocrl (129702138), inpp5b (129709616); inositol polyphosphate 5-phosphatase INPP5E: inpp5e (129712086); synaptojanin: synj1 (129702487), 129699841.
1-Phosphatidyl-1D-myo-inositol 4-phosphate => 1-Phosphatidyl-1D-myo-inositol 3,4-bisphosphate. ATP + 1-Phosphatidyl-1D-myo-inositol 4-phosphate <=> ADP + 1-Phosphatidyl-1D-myo-inositol 3,4-bisphosphate (R05795, EC 2.7.1.154). Catalysed by phosphatidylinositol-4-phosphate 3-kinase: pik3c2b, pik3c2a, 129707687.
1-Phosphatidyl-1D-myo-inositol 3,4-bisphosphate => 1-Phosphatidyl-1D-myo-inositol 3-phosphate. 1-Phosphatidyl-1D-myo-inositol 3,4-bisphosphate + H2O <=> 1-Phosphatidyl-1D-myo-inositol 3-phosphate + Orthophosphate (R07299, EC 3.1.3.66). Catalysed by inositol polyphosphate-4-phosphatase: 129697859, inpp4b.
1-Phosphatidyl-1D-myo-inositol 3-phosphate => 1-Phosphatidyl-1D-myo-inositol 3,5-bisphosphate. ATP + 1-Phosphatidyl-1D-myo-inositol 3-phosphate <=> ADP + 1-Phosphatidyl-1D-myo-inositol 3,5-bisphosphate (R05802, EC 2.7.1.150). Catalysed by 1-phosphatidylinositol-3-phosphate 5-kinase: pikfyve (129698571).
1-Phosphatidyl-1D-myo-inositol 3,5-bisphosphate => 1-Phosphatidyl-1D-myo-inositol 5-phosphate. 1-Phosphatidyl-1D-myo-inositol 3,5-bisphosphate + H2O <=> 1-Phosphatidyl-1D-myo-inositol 5-phosphate + Orthophosphate (R10928, EC 3.1.3.95). Catalysed by myotubularin: mtm1; myotubularin-related protein 1/2: mtmr1b (129702306), mtmr2 (129698276); myotubularin-related protein 3/4: mtmr3 (129709349), mtmr4 (129710765); myotubularin-related protein 6/7/8: mtmr8 (129702054), mtmr7b (129697165), 129698079; myotubularin-related protein 14: mtmr14 (129704767).
1-Phosphatidyl-1D-myo-inositol 5-phosphate => 1-Phosphatidyl-D-myo-inositol 4,5-bisphosphate. ATP + 1-Phosphatidyl-1D-myo-inositol 5-phosphate <=> ADP + 1-Phosphatidyl-D-myo-inositol 4,5-bisphosphate (R05803, EC 2.7.1.149). Catalysed by 1-phosphatidylinositol-5-phosphate 4-kinase: 129710095, 129707458.
1-Phosphatidyl-D-myo-inositol 4,5-bisphosphate => Phosphatidylinositol-3,4,5-trisphosphate. ATP + 1-Phosphatidyl-D-myo-inositol 4,5-bisphosphate <=> ADP + Phosphatidylinositol-3,4,5-trisphosphate (R04545, EC 2.7.1.153). Catalysed by phosphatidylinositol-4,5-bisphosphate 3-kinase catalytic subunit alpha/beta/delta: pik3cb (129703732), pik3cd (129711734); phosphatidylinositol-4,5-bisphosphate 3-kinase catalytic subunit gamma: 129704660, pik3cg (129708408).
Phosphatidylinositol-3,4,5-trisphosphate => 1-Phosphatidyl-1D-myo-inositol 3,4-bisphosphate. Phosphatidylinositol-3,4,5-trisphosphate + H2O <=> 1-Phosphatidyl-1D-myo-inositol 3,4-bisphosphate + Orthophosphate (R09827, EC 3.1.3.36, 3.1.3.86). Catalysed by inositol polyphosphate 5-phosphatase INPP5B/F: ocrl, inpp5b; phosphatidylinositol-3,4,5-trisphosphate 5-phosphatase 1: inpp5d (129703549); phosphatidylinositol-3,4,5-trisphosphate 5-phosphatase 2: inppl1a (129694770), 129702347; inositol polyphosphate 5-phosphatase INPP5E: inpp5e; synaptojanin: synj1, 129699841.
1-Phosphatidyl-1D-myo-inositol 3,5-bisphosphate => 1-Phosphatidyl-1D-myo-inositol 3-phosphate. 1-Phosphatidyl-1D-myo-inositol 3,5-bisphosphate + H2O <=> 1-Phosphatidyl-1D-myo-inositol 3-phosphate + Orthophosphate (R12124, EC 3.1.3.-). Catalysed by phosphatidylinositol 3,5-bisphosphate 5-phosphatase: fig4a (129696880).
1-Phosphatidyl-1D-myo-inositol 4-phosphate => 1-Phosphatidyl-D-myo-inositol. 1-Phosphatidyl-1D-myo-inositol 4-phosphate + H2O <=> 1-Phosphatidyl-D-myo-inositol + Orthophosphate (R11680, EC 3.1.3.-). Catalysed by phosphatidylinositol 4-phosphatase: 129711218; phosphatidylinositol 4-phosphatase: inpp5f (129704016).
D-myo-Inositol 1,4,5-trisphosphate => 1D-myo-Inositol 1,4-bisphosphate. D-myo-Inositol 1,4,5-trisphosphate + H2O <=> 1D-myo-Inositol 1,4-bisphosphate + Orthophosphate (R03394, EC 3.1.3.56). Catalysed by inositol polyphosphate 5-phosphatase INPP5A: 129713399, inpp5a; inositol polyphosphate 5-phosphatase INPP5J/K: inpp5jb, 129710617.
1D-myo-Inositol 1,4-bisphosphate => myo-Inositol 4-phosphate. 1D-myo-Inositol 1,4-bisphosphate + H2O <=> myo-Inositol 4-phosphate + Orthophosphate (R03393, EC 3.1.3.57). Catalysed by inositol polyphosphate 1-phosphatase: 129698639, inpp1.
myo-Inositol 4-phosphate => myo-Inositol. myo-Inositol 4-phosphate + H2O <=> myo-Inositol + Orthophosphate (R01186, EC 3.1.3.25). Catalysed by myo-inositol-1(or 4)-monophosphatase: impa1, impa2.
D-myo-Inositol 1,4,5-trisphosphate => 1D-myo-Inositol 1,4,5,6-tetrakisphosphate. ATP + D-myo-Inositol 1,4,5-trisphosphate <=> ADP + 1D-myo-Inositol 1,4,5,6-tetrakisphosphate (R05800, EC 2.7.1.151). Catalysed by inositol-polyphosphate multikinase: ipmkb.
1D-myo-Inositol 1,4,5,6-tetrakisphosphate => 1D-myo-Inositol 1,3,4,5,6-pentakisphosphate. ATP + 1D-myo-Inositol 1,4,5,6-tetrakisphosphate <=> ADP + 1D-myo-Inositol 1,3,4,5,6-pentakisphosphate (R05801, EC 2.7.1.151). Catalysed by inositol-polyphosphate multikinase: ipmkb.
1D-myo-Inositol 1,3,4,5-tetrakisphosphate => D-myo-Inositol 1,4,5-trisphosphate. 1D-myo-Inositol 1,3,4,5-tetrakisphosphate + H2O <=> D-myo-Inositol 1,4,5-trisphosphate + Orthophosphate (R03434, EC 3.1.3.62). Catalysed by multiple inositol-polyphosphate phosphatase / 2,3-bisphosphoglycerate 3-phosphatase: minpp1b (129704251).
1D-myo-Inositol 1,3,4-trisphosphate => 1D-myo-Inositol 1,3,4,5-tetrakisphosphate. ATP + 1D-myo-Inositol 1,3,4-trisphosphate <=> ADP + 1D-myo-Inositol 1,3,4,5-tetrakisphosphate (R03428, EC 2.7.1.159). Catalysed by inositol-1,3,4-trisphosphate 5/6-kinase / inositol-tetrakisphosphate 1-kinase: itpk1a, 129714116, 129714118.
D-myo-Inositol 1,3-bisphosphate => Inositol 1-phosphate. D-myo-Inositol 1,3-bisphosphate + H2O <=> Inositol 1-phosphate + Orthophosphate (R03330, EC 3.1.3.64). Catalysed by myotubularin: mtm1.
1D-myo-Inositol 3,4,5,6-tetrakisphosphate <=> 1D-myo-Inositol 1,3,4,5,6-pentakisphosphate. ATP + 1D-myo-Inositol 3,4,5,6-tetrakisphosphate <=> ADP + 1D-myo-Inositol 1,3,4,5,6-pentakisphosphate (R03479, EC 2.7.1.134). Catalysed by inositol-1,3,4-trisphosphate 5/6-kinase / inositol-tetrakisphosphate 1-kinase: itpk1a, 129714116, 129714118.
D-Glucose 6-phosphate <=> 1D-myo-Inositol 3-phosphate (R07324, EC 5.5.1.4). Catalysed by myo-inositol-1-phosphate synthase: 129711047.

[Compounds on the reference map, across all species]
Acetyl-CoA; D-Glucose 6-phosphate; Glycerone phosphate; D-Glyceraldehyde 3-phosphate; myo-Inositol; D-Glucuronate; 3-Oxopropanoate; D-Tagaturonate; 1,2-Diacyl-sn-glycerol; 2,4,6/3,5-Pentahydroxycyclohexanone; Inositol 1-phosphate; 1-Phosphatidyl-D-myo-inositol; Phytic acid; 1D-myo-Inositol 1,4-bisphosphate; 1D-myo-Inositol 1,3,4-trisphosphate; D-myo-Inositol 1,4,5-trisphosphate; 1D-myo-Inositol 1,3,4,5-tetrakisphosphate; 1-Phosphatidyl-1D-myo-inositol 4-phosphate; 1D-myo-Inositol 1,3,4,5,6-pentakisphosphate; myo-Inositol 4-phosphate; D-Bornesitol; L-Bornesitol; 1D-myo-Inositol 3-phosphate; D-myo-Inositol 1,3-bisphosphate; D-myo-Inositol 3,4-bisphosphate; 3D-3,5/4-Trihydroxycyclohexane-1,2-dione; 1D-myo-Inositol 1,3,4,6-tetrakisphosphate; 1D-myo-Inositol 3,4,5,6-tetrakisphosphate; 1-Phosphatidyl-1D-myo-inositol 3-phosphate; D-myo-Inositol 1,2,4,5,6-pentakisphosphate; Inositol 1,2,3,5,6-pentakisphosphate; 1-Phosphatidyl-D-myo-inositol 4,5-bisphosphate; Phosphatidylinositol-3,4,5-trisphosphate; scyllo-Inositol; 2-Deoxy-5-keto-D-gluconic acid; 2-Deoxy-5-keto-D-gluconic acid 6-phosphate; 1-Phosphatidyl-1D-myo-inositol 3,4-bisphosphate; 1D-myo-Inositol 1,4,5,6-tetrakisphosphate; 1-Phosphatidyl-1D-myo-inositol 3,5-bisphosphate; 1-Phosphatidyl-1D-myo-inositol 5-phosphate; 5-Deoxy-D-glucuronate; CDP-1L-myo-inositol; Bis(1L-myo-inositol)-3,1'-phosphate 1-phosphate; 1D-chiro-Inositol; 1-Keto-D-chiro-inositol; 3-Dehydro-scyllo-inosose; 5-Dehydro-L-gluconate

[Modules complete in this genome]
Inositol phosphate metabolism, PI=> PIP2 => Ins(1,4,5)P3 => Ins(1,3,4,5)P4 (M00130)
Inositol phosphate metabolism, Ins(1,3,4,5)P4 => Ins(1,3,4)P3 => myo-inositol (M00131)
Inositol phosphate metabolism, Ins(1,3,4)P3 => phytate (M00132)

[Related pathways]
Glycolysis / Gluconeogenesis; Citrate cycle (TCA cycle); Pentose and glucuronate interconversions; Glycerophospholipid metabolism
